AGORA2 Pseudomonas putida PC2: Starch and sucrose metabolism
Organism: Pseudomonas putida PC2
8 reactions and 5 genes.
Reactions are grouped by the subsystem they have in other AGORA2 strains.

- cellobiose + Water ⇌ 2 beta D-glucose in the cytoplasm. 1,4-beta-D-Glucan glucohydrolase, reversible (EC 3.2.1.21), encoded by Pseudomonas_putida_PC2__.RAST.CDS.4520.
- ADP alpha-D-glucoside(2-) → ADP + Glycogen + proton in the cytoplasm. glycogen synthase (ADPGlc) (EC 2.4.1.21), encoded by Pseudomonas_putida_PC2__.RAST.CDS.2353.
- Glycogen + hydrogenphosphate → D-Glucose 1-phosphate in the cytoplasm. glycogen phosphorylase, encoded by Pseudomonas_putida_PC2__.RAST.CDS.32.
- Trehalose ⇌ Maltose in the cytoplasm. maltose trehalose isomerase (EC 5.4.99.16), encoded by Pseudomonas_putida_PC2__.RAST.CDS.2340.
- Maltose + maltotriose → D-glucose + Maltotetraose in the cytoplasm. Amylomaltase (maltotriose) (EC 2.4.1.25), encoded by Pseudomonas_putida_PC2__.RAST.CDS.2351.
- Maltose + Maltotetraose → D-glucose + maltopentaose in the cytoplasm. Amylomaltase (maltotetraose) (EC 2.4.1.25), encoded by Pseudomonas_putida_PC2__.RAST.CDS.2351.
- Maltose + maltopentaose → D-glucose + Maltohexaose in the cytoplasm. Amylomaltase (maltopentaose) (EC 2.4.1.25), encoded by Pseudomonas_putida_PC2__.RAST.CDS.2351.
- Maltose + Maltohexaose → D-glucose + maltoheptaose in the cytoplasm. Amylomaltase (maltohexaose) (EC 2.4.1.25), encoded by Pseudomonas_putida_PC2__.RAST.CDS.2351.

Genes: Pseudomonas_putida_PC2__.RAST.CDS.2351, Pseudomonas_putida_PC2__.RAST.CDS.4520, Pseudomonas_putida_PC2__.RAST.CDS.32, Pseudomonas_putida_PC2__.RAST.CDS.2353, Pseudomonas_putida_PC2__.RAST.CDS.2340